Lysine degradation - Sulfurospirillum halorespirans
KEGG pathway shal00310
Organism: Sulfurospirillum halorespirans (Prokaryotes > Bacteria > Campylobacterota > Sulfurospirillum)
Projected from a reference pathway through KEGG orthologs, so not all of it need apply to this organism.
Class: Metabolism > Amino acid metabolism

## Reactions
- D-Lysine <=> 6-Amino-2-oxohexanoate. D-Lysine + 2-Oxo acid <=> 6-Amino-2-oxohexanoate + D-Amino acid (R02851, EC 2.6.1.21). Catalysed by D-alanine transaminase: SHALO_1253.
- 4-Trimethylammoniobutanal => 4-Trimethylammoniobutanoate. 4-Trimethylammoniobutanal + NAD+ + H2O <=> 4-Trimethylammoniobutanoate + NADH + H+ (R03283, EC 1.2.1.3). Catalysed by aldehyde dehydrogenase (NAD+): SHALO_0197.
